Lysine biosynthesis in Actibacterium EMB200-NS6

Genome GCF_001305615.1 (Alphaproteobacteria); 10 of 12 orthologous groups present.

- MetL1, Aspartate kinase (COG0527; EC 2.7.2.4): TQ29_RS05540 (WP_037204349.1, 412 aa), TQ29_RS10330 (WP_235974526.1, 461 aa)
  L-aspartate + ATP = 4-phospho-L-aspartate + ADP
- Asd, Aspartate-semialdehyde dehydrogenase (COG0136; EC 1.2.1.11): TQ29_RS01330 (WP_054537724.1, 340 aa)
  L-aspartate 4-semialdehyde + phosphate + NADP(+) = 4-phospho-L-aspartate + NADPH + H(+)
- DapA, 4-hydroxy-tetrahydrodipicolinate synthase (COG0329; EC 4.3.3.7): TQ29_RS01570 (WP_054537756.1, 291 aa), TQ29_RS19085 (WP_038068042.1, 331 aa)
  L-aspartate 4-semialdehyde + pyruvate = (2S,4S)-4-hydroxy-2,3,4,5-tetrahydrodipicolinate + H2O + H(+)
- DapB, 4-hydroxy-tetrahydrodipicolinate reductase (COG0289; EC 1.17.1.8): TQ29_RS16755 (WP_054540104.1, 269 aa)
  (1) (S)-2,3,4,5-tetrahydrodipicolinate + NAD(+) + H2O = (2S,4S)-4-hydroxy-2,3,4,5-tetrahydrodipicolinate + NADH + H(+). (2) (S)-2,3,4,5-tetrahydrodipicolinate + NADP(+) + H2O = (2S,4S)-4-hydroxy-2,3,4,5-tetrahydrodipicolinate + NADPH + H(+)
- DapD, Tetrahydrodipicolinate N-succinyltransferase (COG2171; EC 2.3.1.117): TQ29_RS01135 (WP_037203531.1, 275 aa)
  (S)-2,3,4,5-tetrahydrodipicolinate + succinyl-CoA + H2O = (S)-2-succinylamino-6-oxoheptanedioate + CoA
- AbgB, N-acetyldiaminopimelate deacetylase (COG1473; EC 3.5.1.47): TQ29_RS06245 (WP_054538458.1, 388 aa)
  N-acetyl-(2S,6S)-2,6-diaminopimelate + H2O = (2S,6S)-2,6-diaminopimelate + acetate
- DapF, Diaminopimelate epimerase (COG0253; EC 5.1.1.7): TQ29_RS17175 (WP_054540161.1, 278 aa)
  (2S,6S)-2,6-diaminopimelate = meso-2,6-diaminopimelate
- LysA, Diaminopimelate decarboxylase (COG0019; EC 4.1.1.20): TQ29_RS04045 (WP_054538117.1, 380 aa), TQ29_RS05985 (WP_054540344.1, 390 aa), TQ29_RS15180 (WP_054539843.1, 421 aa)
  meso-2,6-diaminopimelate + H(+) = L-lysine + CO2
- ARO8, 2-aminoadipate aminotransferase (COG1167; EC 2.6.1.39): TQ29_RS03515 (WP_054538038.1, 495 aa), TQ29_RS09400 (WP_054538936.1, 463 aa), TQ29_RS09595 (WP_207642702.1, 468 aa)
  L-2-aminoadipate + 2-oxoglutarate = 2-oxoadipate + L-glutamate
- LysX, LysW-2-aminoadipate ligase (COG0189; EC 6.3.2.43): TQ29_RS02615 (WP_054537897.1, 314 aa), TQ29_RS11015 (WP_054540409.1, 470 aa)
  [amino-group carrier protein]-C-terminal-L-glutamate + L-2-aminoadipate + ATP = [amino-group carrier protein]-C-terminal-N-(1,4-dicarboxybutan-1-yl)-L-glutamine + ADP + phosphate + H(+)
Not found in this genome: Lys2b (COG3320), Saccharopine reductase (COG1748)
